MapMan bin: RNA biosynthesis > organelle machinery > RNA polymerase activities > plastid-encoded RNA polymerase (PEP) complex > regulatory co-factor components > component TAC18
Species: Setaria viridis
Database: MapMan bin assignment (PLAZA 5.0)
Identifier: 15.6.1.2.3.8
Parent bin: RNA biosynthesis > organelle machinery > RNA polymerase activities > plastid-encoded RNA polymerase (PEP) complex > regulatory co-factor components

Genes assigned to this bin (1):
- LOC117838938 (uncharacterized LOC117838938)
